Arginine biosynthesis in Janibacter indicus YFY001

Genome GCF_001889125.1 (Actinomycetota); 12 of 12 orthologous groups present.

- ArgA, N-acetylglutamate synthase (COG1246; EC 2.3.1.1): ASJ30_RS12710 (WP_072625415.1, 165 aa)
  L-glutamate + acetyl-CoA = N-acetyl-L-glutamate + CoA + H(+)
- ArgJ, Glutamate N-acetyltransferase (ornithine transacetylase) (COG1364; EC 2.3.1.1;EC 2.3.1.35): ASJ30_RS09055 (WP_072624808.1, 383 aa)
  L-glutamate + acetyl-CoA = N-acetyl-L-glutamate + CoA + H(+); N(2)-acetyl-L-ornithine + L-glutamate = N-acetyl-L-glutamate + L-ornithine
- ArgB, N-acetylglutamate kinase (COG0548; EC 2.7.2.8): ASJ30_RS09050 (WP_072624807.1, 319 aa)
  N-acetyl-L-glutamate + ATP = N-acetyl-L-glutamyl 5-phosphate + ADP
- ArgC, N-acetyl-gamma-glutamylphosphate reductase (COG0002; EC 1.2.1.38): ASJ30_RS09060 (WP_226282553.1, 355 aa)
  N-acetyl-L-glutamate 5-semialdehyde + phosphate + NADP(+) = N-acetyl-L-glutamyl 5-phosphate + NADPH + H(+)
- ArgD, Acetylornithine aminotransferase (COG0160; EC 2.6.1.11): ASJ30_RS07510 (WP_072624545.1, 426 aa), ASJ30_RS15105 (WP_072625820.1, 450 aa), ASJ30_RS15380 (WP_072625863.1, 413 aa)
  N(2)-acetyl-L-ornithine + 2-oxoglutarate = N-acetyl-L-glutamate 5-semialdehyde + L-glutamate
- ArgD, Acetylornithine aminotransferase (COG4992; EC 2.6.1.11;EC 2.6.1.17): ASJ30_RS09045 (WP_072624806.1, 402 aa)
  N(2)-acetyl-L-ornithine + 2-oxoglutarate = N-acetyl-L-glutamate 5-semialdehyde + L-glutamate; N-succinyl-(2S,6S)-2,6-diaminopimelate + 2-oxoglutarate = (S)-2-succinylamino-6-oxoheptanedioate + L-glutamate
- ArgE, Acetylornithine deacetylase (COG0624; EC 3.5.1.16): ASJ30_RS03495 (WP_072623870.1, 358 aa), ASJ30_RS06500 (WP_072624387.1, 455 aa), ASJ30_RS07205 (WP_072624499.1, 450 aa), ASJ30_RS08035 (WP_072624633.1, 446 aa)
  N(2)-acetyl-L-ornithine + H2O = L-ornithine + acetate
- CarA, Carbamoylphosphate synthase small subunit (COG0505; EC 6.3.5.5): ASJ30_RS08765 (WP_072624758.1, 389 aa)
  hydrogencarbonate + L-glutamine + 2 ATP + H2O = carbamoyl phosphate + L-glutamate + 2 ADP + phosphate + 2 H(+)
- CarB, Carbamoylphosphate synthase large subunit (COG0458; EC 6.3.5.5): ASJ30_RS08760 (WP_072624757.1, 1100 aa)
  hydrogencarbonate + L-glutamine + 2 ATP + H2O = carbamoyl phosphate + L-glutamate + 2 ADP + phosphate + 2 H(+)
- ArgF, Ornithine carbamoyltransferase (COG0078; EC 2.1.3.3): ASJ30_RS09040 (WP_072624805.1, 312 aa)
  carbamoyl phosphate + L-ornithine = L-citrulline + phosphate + H(+)
- ArgG, Argininosuccinate synthase (COG0137; EC 6.3.4.5): ASJ30_RS09380 (WP_072624860.1, 475 aa)
  L-citrulline + L-aspartate + ATP = 2-(N(omega)-L-arginino)succinate + AMP + diphosphate + H(+)
- ArgH, Argininosuccinate lyase (COG0165; EC 4.3.2.1): ASJ30_RS09030 (WP_072624803.1, 482 aa)
  2-(N(omega)-L-arginino)succinate = fumarate + L-arginine
